Organism: Drosophila melanogaster

Inferred computationally, by protein orthology, from the curated human pathway; names of forms and residue numbers follow that pathway's proteins.

Steps, following the curated links (steps without a link are placed after those that make their inputs):

1. SLC11A2 cotransports Fe2+, H+ from extracellular region to cytosol
Reaction: Fe2+ [extracellular region] + H+ [extracellular region] -> Fe2+ [cytosol] + H+ [cytosol]
Catalysed by: Mvl(1-568) [plasma membrane], iron ion transmembrane transporter activity
References, PMID: 10625641
Follows, from another pathway: Reduction of extracellular Fe3+
Leads to: step 2

2. NRAMP1 transports divalent metal ions across phagosomal membranes of macrophages
Reaction: Divalent metals transported by NRAMP1 [cytosol] + H+ [phagocytic vesicle lumen] -> Divalent metals transported by NRAMP1 [phagocytic vesicle lumen] + H+ [cytosol]
Catalysed by: Mvl(1-550) [late endosome membrane], metal cation:proton antiporter activity
Where:
  Divalent metals transported by NRAMP1 = any of Zn2+, Fe2+, Mn2+
References, PMID: 8537108, 11237855, 7980580
Follows, from another pathway: SLC39A1-4 transports Zn2+ from extracellular region to cytosol; ZIP6 and ZIP14 mediate zinc influx into cells; ZIP7 mediates zinc efflux from the endoplasmic reticulum; ZIP8 mediates zinc influx into cells

3. MagT transporters mediate magnesium uptake into cells
Reaction: Mg2+ [extracellular region] -> Mg2+ [cytosol]
Catalysed by: Dmel\CG33181 [plasma membrane], magnesium ion transmembrane transporter activity
References, PMID: 15804357, 16984228

4. SLC30A10 transports Mn2+ from cytosol to extracellular region
Reaction: Mn2+ [cytosol] + Ca2+ [extracellular region] -> Mn2+ [extracellular region] + Ca2+ [cytosol]
Catalysed by: Homologues of SLC30A10 [plasma membrane], manganese ion transmembrane transporter activity
Where:
  Homologues of SLC30A10 = any of ZnT63C(1-485), ZnT77C
References, PMID: 22341971, 30755481, 25319704, 22341972

5. SLC31A1 transports Cu1+ from extracellular region to cytosol
Reaction: Cu1+ [extracellular region] -> Cu1+ [cytosol]
Catalysed by: Ctr1A [plasma membrane], copper ion transmembrane transporter activity
Where:
  Cu1+ = copper(1+)
References, PMID: 17211682, 9207117, 11734551, 40414313

Participating genes (sub-pathways included) (31): CG1090, CG12061, CG17167, CG31960, CG33181, CG5348, Calx, Catsup, Ctr1A, Mvl, Nckx30C, Nhe1, Nhe2, Nhe3, TpnC25D, TpnC4, TpnC41C, TpnC47D, TpnC73F, Zip42C.1, Zip42C.2, Zip71B, Zip88E, Zip89B, ZnT33D, ZnT35C, ZnT63C, ZnT77C, azot, foi, zyd

Pathway: Metal ion SLC transporters
Reactome R-DME-425410; GO: metal ion transport (GO:0030001)

Parent pathway: SLC-mediated transmembrane transport
Contains the pathways:
- Sodium/Proton exchangers
- Sodium/Calcium exchangers
- Zinc transporters

References, PMID: 12748861, 17439925, 12836025, 12734757, 16908340, 17374385, 14530973, 17215883, 12827356, 12845533, 16720382, 18690016, 15157936, 16825786, 19164095, 16675045